A KEGG organism pathway
Organism: Flavobacterium pallidum (Prokaryotes > Bacteria > Bacteroidota > Flavobacterium)
Projected from a reference pathway through KEGG orthologs, so not all of it need apply to this organism.

Genes
- mfd (HYN49_04610): transcription-repair coupling factor [K03723; EC 5.6.2.4]
- HYN49_10955: excinuclease ABC subunit A [K03701]
- HYN49_11845: excinuclease ABC subunit UvrA [K03701]
- HYN49_09660: excinuclease ABC subunit B [K03702]
- HYN49_03095: excinuclease ABC subunit C [K03703]
- HYN49_09925: ATP-dependent DNA helicase [K03657; EC 5.6.2.4]
- HYN49_05345: DNA polymerase I [K02335; EC 2.7.7.7]
- HYN49_14260: DNA ligase (NAD(+)) LigA [K01972; EC 6.5.1.2]

Name of this pathway: Nucleotide excision repair - Flavobacterium pallidum
KEGG pathway fpal03420
Class: Genetic Information Processing > Replication and repair
